One subsystem of Gut microbiome atlas model msp_0782, a genome-scale metabolic model of Candidatus Gastranaerophilales bacterium MH 37 & HUM 20 / Melainabacteria sp. 35 41 (metagenomic species pangenome msp_0782): 5 reactions.
The model file names no subsystems; reactions are grouped by the subsystem or pathway that their identifiers have in BiGG, VMH, KEGG or MetaCyc, so a group may be only a fragment of its pathway.

reaction | equation | compartment | EC | gene rule | PMID
L-Tyrosine:2-oxoglutarate aminotransferase | 2-Oxoglutarate + L-Tyrosine <-> L-Glutamate + p-hydroxyphenylpyruvate | cytosol | 2.6.1.1, 2.6.1.1, 2.6.1.9, 2.6.1.5, 2.6.1.57, 2.6.1.9 | - | -
rxn03397 | S-Adenosyl-L-methionine + 2-Octaprenyl-6-methoxy-1,4-benzoquinone -> S-Adenosyl-homocysteine + H+ + 2-Octaprenyl-3-methyl-6-methoxy-1,4-benzoquinone | cytosol | 2.1.1.- | - | -
rxn04673 | 1-4-Dihydroxy-2-naphthoate + Phytyl diphosphate -> CO2 + PPi + H+ + Demethylphylloquinone | cytosol | 2.5.1.- | - | -
rxn04674 | S-Adenosyl-L-methionine + Demethylphylloquinone -> S-Adenosyl-homocysteine + H+ + Vitamin K1 | cytosol | 2.1.1.- | - | -
s-adenosylmethione:2-demethylmenaquinol methyltransferase | S-Adenosyl-L-methionine + H+ + 2dmmq7 -> S-Adenosyl-homocysteine + mql7 | cytosol | 2.1.1.- | - | -

Subsystem: Ubiquinone and other terpenoid-quinone biosynthesis